L-kynurenine degradation in Micrurus fulvius

Class: Amino-acid degradation. Proteins placed by automatic annotation (unreviewed entries).

Sub-pathway: kynurenate from L-kynurenine
Step 1 of 2: kynurenine--oxoglutarate transaminase (EC 2.6.1.7); cysteine-S-conjugate beta-lyase (EC 4.4.1.13); kynurenine--glyoxylate transaminase (EC 2.6.1.63). Genes: U3FCB9
  L-kynurenine + 2-oxoglutarate = kynurenate + L-glutamate + H2O [RHEA:65560]
  an S-substituted L-cysteine + H2O = a thiol + pyruvate + NH4(+) [RHEA:18121]
  L-kynurenine + glyoxylate = kynurenate + glycine + H2O [RHEA:65896]
  3-hydroxy-L-kynurenine + glyoxylate = xanthurenate + glycine + H2O [RHEA:65900]
